Organism: Chara braunii
Source: MapMan bin assignment (PLAZA 5.0)

Genes assigned to this bin (1):
- CBR_g31688

MapMan bin: RNA biosynthesis > RNA polymerase II-dependent transcription > transcription co-activation > SAGA complex > SPT recruitment module > component SPT20/ADA5
Identifier: 15.3.4.3.3.3
Parent bin: RNA biosynthesis > RNA polymerase II-dependent transcription > transcription co-activation > SAGA complex > SPT recruitment module
